fatty acid beta-oxidation V (unsaturated, odd number, di-isomerase-dependent)

Organism: Ostreococcus lucimarinus
Source: OlucimarinusCyc enzyme list, placed on PMN pathways by enzyme name (computationally predicted pathway/genome database)

Identifier: PWY-6837
Pathway class: Fatty Acid Degradation
Linked pathways: a (2E)-2-enoyl-CoA -> fatty acid β-oxidation (peroxisome); a (5Z)-alkan-5-enoyl-CoA -> fatty acid β-oxidation (peroxisome)
Evidence in the reference record: computational

Summary (from the reference record of this pathway):
This is an alternative degradation route of fatty acids with cis-double bonds on odd-number carbons, for example, oleate, that was proposed after the identification of a delta3,5-delta2,4-dienoyl-CoA isomerase from yeast [PMID 10455114]. The physiological role of the yeast DCI1 however remains unclear since yeast mutants with a deletion in DCI1 showed no deficiency in utilization of oleate [PMID 10455114]. Later, this pathway was thought to be present in Arabidopsis based on the identification of the Arabidopsis DCI1 [PMID 16040662, 17434787]. No genetics data are available for the Arabidopsis DCI1 thus its physiological role in fatty acid degradation is still unclear. In this pathway, unsaturated fatty acids with cis-double bonds on odd-number carbons (i.e. a double bond on the 9th position in the case of oleate) are converted to cis-5-enoyl-CoA after two rounds of core beta oxidation cycle. Instead of continuing for another round of core beta-oxidation cycle which would yield cis-3-enoyl-CoA to enter fatty acid β-oxidation III (unsaturated, odd number), cis-5-enoyl-CoA once being oxidized to trans-2,cis-5-dienoyl-CoA exits the core beta oxidation. It is converted to trans-3,cis-5-dienoyl-CoA by delta3,delta2-enoyl-CoA isomerase. Trans-3,cis-5-dienoyl-CoA is then converted by the di-isomerase delta3,5-delta2,4-dienoyl-CoA isomerase to trans-2,trans-4-dienoyl-CoA. The latter is further converted to trans-3-enoyl-CoA by 2,4-dienoyl-CoA reductase. Finally, trans-3-enoyl-CoA is converted to trans-2-enoyl-CoA to reenter core beta oxidation for complete degradation.

Reaction steps:
1. a (5Z)-alkan-5-enoyl-CoA + dioxygen => a (2E,5Z)-alka-2,5-dienoyl-CoA + hydrogen peroxide (EC 1.3.3.6; RXN-12518)
   enzyme: fatty-acyl coenzyme A oxidase, encoded by FGENESH1_PG.C_CHR_1000203
2. a (2E,5Z)-alka-2,5-dienoyl-CoA <=> a (3E,5Z)-alka-3,5-dienoyl-CoA (EC 5.3.3.8; RXN-12519)
   no enzyme is linked to this step in the database
3. a (3E,5Z)-alka-3,5-dienoyl-CoA => a (2E,4E)-2,4-dienoyl-CoA (EC 5.3.3.21; RXN-12520)
   enzyme: Delta3,5-Delta2,4-dienoyl-CoA isomerase, encoded by FGENESH1_PG.C_CHR_7000179
4. a (2E,4E)-2,4-dienoyl-CoA + NADPH => a (3E)-3-enoyl-CoA + NADP+ (EC 1.3.1.34; RXN-12521)
   no enzyme is linked to this step in the database
5. a (3E)-3-enoyl-CoA <=> a (2E)-2-enoyl-CoA (EC 5.3.3.8; RXN-7836)
   enzyme: enoyl-CoA isomerase, encoded by EUGENE.0100010335, GENEWISE_EXT.C_CHR_30483

Genes (4): FGENESH1_PG.C_CHR_1000203, FGENESH1_PG.C_CHR_7000179, EUGENE.0100010335, GENEWISE_EXT.C_CHR_30483
